Protein lipoylation via endogenous pathway in Allopusillimonas soli

Class: Protein modification. Proteins placed by automatic annotation (unreviewed entries).

Sub-pathway: protein N(6)-(lipoyl)lysine from octanoyl-[acyl-carrier-protein]
Step 1 of 2: lipoyl(octanoyl) transferase (EC 2.3.1.181). Genes: lipB (H0A68_14240, A0A853FD95)
  octanoyl-[ACP] + L-lysyl-[protein] = N(6)-octanoyl-L-lysyl-[protein] + holo-[ACP] + H(+) [RHEA:17665]
Step 2 of 2: lipoyl synthase (EC 2.8.1.8). Genes: lipA (H0A68_14230, A0A853FHX6)
  [[Fe-S] cluster scaffold protein carrying a second [4Fe-4S](2+) cluster] + N(6)-octanoyl-L-lysyl-[protein] + 2 oxidized [2Fe-2S]-[ferredoxin] + 2 S-adenosyl-L-methionine + 4 H(+) = [[Fe-S] cluster scaffold protein] + N(6)-[(R)-dihydrolipoyl]-L-lysyl-[protein] + 4 Fe(3+) + 2 hydrogen sulfide + 2 5'-deoxyadenosine + 2 L-methionine + 2 reduced [2Fe-2S]-[ferredoxin] [RHEA:16585]
